Valine, leucine and isoleucine degradation - Actinomadura graeca
KEGG pathway agra00280
Organism: Actinomadura graeca (Prokaryotes > Bacteria > Actinomycetota > Actinomadura)
Projected from a reference pathway through KEGG orthologs, so not all of it need apply to this organism.
Only part of this genome's gene assignments is listed here.
Class: Metabolism > Amino acid metabolism

Propanoyl-CoA metabolism, propanoyl-CoA => succinyl-CoA (module M00741, complete in this genome):
1. Propanoyl-CoA => (S)-Methylmalonyl-CoA. ATP + Propanoyl-CoA + HCO3- <=> ADP + Orthophosphate + (S)-Methylmalonyl-CoA (R01859, EC 6.4.1.3). Catalysed by acetyl-CoA/propionyl-CoA/long-chain acyl-CoA carboxylase, biotin carboxylase, biotin carboxyl carrier protein: AGRA3207_003048, AGRA3207_004554; propionyl-CoA/long-chain acyl-CoA carboxylase carboxyl transferase subunit: AGRA3207_003022; acyl-CoA carboxylase epsilon subunit: AGRA3207_003023.
2. (S)-Methylmalonyl-CoA <=> (R)-Methylmalonyl-CoA. (R)-Methylmalonyl-CoA <=> (S)-Methylmalonyl-CoA (R02765, EC 5.1.99.1). Catalysed by methylmalonyl-CoA/ethylmalonyl-CoA epimerase: mce (AGRA3207_002630).
3. (R)-Methylmalonyl-CoA <=> Succinyl-CoA (R00833, EC 5.4.99.2). Catalysed by methylmalonyl-CoA mutase: AGRA3207_007789, scpA (AGRA3207_007790).

Further reactions:
  4-Methyl-2-oxopentanoate + Thiamin diphosphate => 3-Methyl-1-hydroxybutyl-ThPP. 4-Methyl-2-oxopentanoate + Thiamin diphosphate <=> 3-Methyl-1-hydroxybutyl-ThPP + CO2 (R07601, EC 1.2.4.4). Catalysed by 2-oxoisovalerate dehydrogenase E1 component subunit alpha: pdhA (AGRA3207_003795), pdhA (AGRA3207_005324).
  3-Methyl-1-hydroxybutyl-ThPP + Enzyme N6-(lipoyl)lysine <=> [Dihydrolipoyllysine-residue (2-methylpropanoyl)transferase] S-(3-methylbutanoyl)dihydrolipoyllysine + Thiamin diphosphate (R07602, EC 1.2.4.4). Catalysed by 2-oxoisovalerate dehydrogenase E1 component subunit alpha: pdhA.
  [Dihydrolipoyllysine-residue (2-methylpropanoyl)transferase] S-(3-methylbutanoyl)dihydrolipoyllysine => 3-Methylbutanoyl-CoA + Enzyme N6-(dihydrolipoyl)lysine. 3-Methylbutanoyl-CoA + Enzyme N6-(dihydrolipoyl)lysine <=> CoA + [Dihydrolipoyllysine-residue (2-methylpropanoyl)transferase] S-(3-methylbutanoyl)dihydrolipoyllysine (R04097, EC 2.3.1.168). Catalysed by 2-oxoisovalerate dehydrogenase E2 component (dihydrolipoyl transacylase): AGRA3207_003797, AGRA3207_005326.
  Enzyme N6-(dihydrolipoyl)lysine => Enzyme N6-(lipoyl)lysine. Enzyme N6-(dihydrolipoyl)lysine + NAD+ <=> Enzyme N6-(lipoyl)lysine + NADH + H+ (R07618, EC 1.8.1.4). Catalysed by dihydrolipoyl dehydrogenase: lpdA (AGRA3207_002497), lpdA (AGRA3207_006700).
  (S)-3-Hydroxy-3-methylglutaryl-CoA => Acetoacetate. (S)-3-Hydroxy-3-methylglutaryl-CoA <=> Acetyl-CoA + Acetoacetate (R01360, EC 4.1.3.4). Catalysed by hydroxymethylglutaryl-CoA lyase: AGRA3207_007076.
  3-Methyl-2-oxobutanoic acid + Thiamin diphosphate => 2-Methyl-1-hydroxypropyl-ThPP. 3-Methyl-2-oxobutanoic acid + Thiamin diphosphate <=> 2-Methyl-1-hydroxypropyl-ThPP + CO2 (R07599, EC 1.2.4.4). Catalysed by 2-oxoisovalerate dehydrogenase E1 component subunit alpha: pdhA.
  2-Methyl-1-hydroxypropyl-ThPP + Enzyme N6-(lipoyl)lysine <=> [Dihydrolipoyllysine-residue (2-methylpropanoyl)transferase] S-(2-methylpropanoyl)dihydrolipoyllysine + Thiamin diphosphate (R07600, EC 1.2.4.4). Catalysed by 2-oxoisovalerate dehydrogenase E1 component subunit alpha: pdhA.
  (S)-3-Methyl-2-oxopentanoic acid + Thiamin diphosphate => 2-Methyl-1-hydroxybutyl-ThPP. (S)-3-Methyl-2-oxopentanoic acid + Thiamin diphosphate <=> 2-Methyl-1-hydroxybutyl-ThPP + CO2 (R07603, EC 1.2.4.4). Catalysed by 2-oxoisovalerate dehydrogenase E1 component subunit alpha: pdhA.
  Enzyme N6-(lipoyl)lysine + 2-Methyl-1-hydroxybutyl-ThPP => [Dihydrolipoyllysine-residue (2-methylpropanoyl)transferase] S-(2-methylbutanoyl)dihydrolipoyllysine + Thiamin diphosphate. 2-Methyl-1-hydroxybutyl-ThPP + Enzyme N6-(lipoyl)lysine <=> [Dihydrolipoyllysine-residue (2-methylpropanoyl)transferase] S-(2-methylbutanoyl)dihydrolipoyllysine + Thiamin diphosphate (R07604, EC 1.2.4.4). Catalysed by 2-oxoisovalerate dehydrogenase E1 component subunit alpha: pdhA.
  [Dihydrolipoyllysine-residue (2-methylpropanoyl)transferase] S-(2-methylbutanoyl)dihydrolipoyllysine => (S)-2-Methylbutanoyl-CoA + Enzyme N6-(dihydrolipoyl)lysine. (S)-2-Methylbutanoyl-CoA + Enzyme N6-(dihydrolipoyl)lysine <=> CoA + [Dihydrolipoyllysine-residue (2-methylpropanoyl)transferase] S-(2-methylbutanoyl)dihydrolipoyllysine (R03174, EC 2.3.1.168). Catalysed by 2-oxoisovalerate dehydrogenase E2 component (dihydrolipoyl transacylase): AGRA3207_003797, AGRA3207_005326.
  2-Methylbut-2-enoyl-CoA => (2S,3S)-3-Hydroxy-2-methylbutanoyl-CoA. (2S,3S)-3-Hydroxy-2-methylbutanoyl-CoA <=> 2-Methylbut-2-enoyl-CoA + H2O (R04204, EC 4.2.1.17). Catalysed by enoyl-CoA hydratase: AGRA3207_005961.
  2-Methylacetoacetyl-CoA => Propanoyl-CoA + Acetyl-CoA. Propanoyl-CoA + Acetyl-CoA <=> CoA + 2-Methylacetoacetyl-CoA (R00927, EC 2.3.1.16). Catalysed by acetyl-CoA acyltransferase: AGRA3207_002557.
  Acetyl-CoA <=> Acetoacetyl-CoA. 2 Acetyl-CoA <=> CoA + Acetoacetyl-CoA (R00238, EC 2.3.1.16, 2.3.1.9). Catalysed by acetyl-CoA C-acetyltransferase: AGRA3207_002629, AGRA3207_002838, AGRA3207_003868, AGRA3207_004411, AGRA3207_005390, AGRA3207_005712, AGRA3207_007170; acetyl-CoA acyltransferase: AGRA3207_002557.
  [Dihydrolipoyllysine-residue (2-methylpropanoyl)transferase] S-(2-methylpropanoyl)dihydrolipoyllysine => 2-Methylpropanoyl-CoA + Enzyme N6-(dihydrolipoyl)lysine. 2-Methylpropanoyl-CoA + Enzyme N6-(dihydrolipoyl)lysine <=> CoA + [Dihydrolipoyllysine-residue (2-methylpropanoyl)transferase] S-(2-methylpropanoyl)dihydrolipoyllysine (R02662, EC 2.3.1.168). Catalysed by 2-oxoisovalerate dehydrogenase E2 component (dihydrolipoyl transacylase): AGRA3207_003797, AGRA3207_005326.
  2-Methylprop-2-enoyl-CoA => (S)-3-Hydroxyisobutyryl-CoA. 2-Methylprop-2-enoyl-CoA + H2O <=> (S)-3-Hydroxyisobutyryl-CoA (R04224, EC 4.2.1.17). Catalysed by enoyl-CoA hydratase: AGRA3207_005961.
  (S)-Methylmalonate semialdehyde => Methylmalonate. (S)-Methylmalonate semialdehyde + NAD+ + H2O <=> Methylmalonate + NADH + H+ (R03869, EC 1.2.1.3). Catalysed by aldehyde dehydrogenase (NAD+): AGRA3207_001914, AGRA3207_005401.
  3-Methylcrotonyl-CoA <=> 3-Hydroxyisovaleryl-CoA. 3-Hydroxyisovaleryl-CoA <=> 3-Methylcrotonyl-CoA + H2O (R04137, EC 4.2.1.17). Catalysed by enoyl-CoA hydratase: AGRA3207_005961.
  Acetoacetate => Acetoacetyl-CoA. ATP + Acetoacetate + CoA <=> AMP + Diphosphate + Acetoacetyl-CoA (R01357, EC 6.2.1.16). Catalysed by acetoacetyl-CoA synthetase: AGRA3207_002897, AGRA3207_007191.
  L-3-Aminoisobutanoate <=> (S)-Methylmalonate semialdehyde. L-3-Aminoisobutanoate + 2-Oxoglutarate <=> (S)-Methylmalonate semialdehyde + L-Glutamate (R04188, EC 2.6.1.22). Catalysed by 4-aminobutyrate aminotransferase / (S)-3-amino-2-methylpropionate transaminase / 5-aminovalerate transaminase: gabT (AGRA3207_001801).

Modules complete in this genome:
  Propanoyl-CoA metabolism, propanoyl-CoA => succinyl-CoA (M00741)
